Reactions with no subsystem in Pediococcus acidilactici ERR2221294
Subsystem of AGORA2 Pediococcus acidilactici ERR2221294, a genome-scale metabolic model of Pediococcus acidilactici ERR2221294, version 2.01. It holds 1 reaction.

1. bio1
   0.0030965 10-Formyltetrahydrofolate + 0.0030965 2-Demethylmenaquinone 8 + 0.0030965 5-Methyltetrahydrofolate + 0.0030965 acyl carrier protein + 0.025011 Peptidoglycan polymer (n subunits) + 0.0030965 Adenosylcobalamin + 0.42793 L-alanine + 0.0030965 S-Adenosyl-L-methionine + 0.2467 L-arginine + 0.20083 L-asparagine + 0.20083 L-aspartate + 40.1102 ATP + 0.0030965 calcium(2+) + 0.0030965 Chloride + 0.010648 cardiolipin (tetraoctadecanoyl, n-C18:0) + 0.010648 cardiolipin (14-methyl-hexadecanoyl, anteiso-C17) + 0.010648 cardiolipin (15-methyl-hexadecanoyl, iso-C17) + 0.0030965 CoA + 0.0030965 Co2+ + 0.084104 CTP + 0.0030965 Cu2+ + 0.076147 L-cysteine + 0.018599 dATP + 0.013445 dCTP + 0.013445 dGTP + DNA replication + 0.018599 dTTP + 0.0030965 FAD + 0.0030965 Fe2+ + 0.0030965 Fe3+ + 0.21909 L-glutamine + 0.21909 L-glutamate + 0.50987 Glycine + 0.001806 glycerol teichoic acid (n=45), linked, unsubstituted + 0.001806 glycerol teichoic acid (n=45), linked, D-ala substituted + 0.001806 glycerol teichoic acid (n=45), linked, glucose substituted + 0.0030965 Reduced glutathione + 0.13541 GTP + 35.5403 H2O + 0.079264 L-histidine + 0.2418 L-isoleucine + 0.0030965 potassium + 0.37539 L-leucine + 0.28544 L-lysine + 0.1278 L-methionine + 0.0030965 magnesium + 0.0030965 Mn2+ + 0.0030965 Menaquinone 8 + 0.0030965 NAD+ + 0.0030965 NADP+ + 0.010648 phosphatidylethanolamine (dioctadecanoyl, n-C18:0) + 0.010648 Phosphatidylethanolamine (14-methyl-hexadecanoyl, anteiso-C17) + 0.010648 Phosphatidylethanolamine (15-methyl-hexadecanoyl, iso-C17) + 0.010648 Phosphatidylglycerol (dioctadecanoyl, n-C18:0) + 0.010648 Phosphatidylglycerol (14-methyl-hexadecanoyl, anteiso-C17) + 0.010648 Phosphatidylglycerol (15-methyl-hexadecanoyl, iso-C17) + 0.15452 L-phenylalanine + 0.0030965 Protoheme + 0.18435 L-proline + Protein biosynthesis + 0.0030965 Putrescine + 0.0030965 Pyridoxal 5-phosphate + 0.0030965 Ubiquinone-8 + 0.0030965 Riboflavin + RNA transcription + 0.17946 L-serine + 0.0030965 Siroheme + 0.0030965 sulfate + 0.0030965 Spermidine + 0.001885 minor teichoic acid (acetylgalactosamine glucose phosphate, n=30) + 0.0030965 5,6,7,8-Tetrahydrofolate + 0.0030965 Thiamine diphosphate + 0.21107 L-threonine + 0.047202 L-tryptophan + 0.12068 L-tyrosine + 0.025011 Undecaprenyl diphosphate + 0.090832 UTP + 0.35223 L-valine + 0.0030965 Zinc → 0.025011 Peptidoglycan polymer (n-1 subunits) + 40 ADP + 0.0030965 apoprotein + Produced biomass + 0.0030965 Cobinamide + 0.0030965 5,6-Dimethylbenzimidazole + 40 H+ + 39.9969 phosphate + 0.48461 Diphosphate  (cytoplasm)